Prephenate biosynthesis in Marinomonas ushuaiensis DSM 15871

Class: Metabolic intermediate biosynthesis. Proteins placed by automatic annotation (unreviewed entries).

Sub-pathway: prephenate from chorismate
Step 1 of 1: chorismate mutase (EC 5.4.99.5); prephenate dehydratase (EC 4.2.1.51). Genes: MUS1_05385 (X7E236)
  chorismate = prephenate [RHEA:13897]
  prephenate + H(+) = 3-phenylpyruvate + CO2 + H2O [RHEA:21648]
